Organism: Malus domestica
Source: MapMan bin assignment (PLAZA 5.0)

Genes assigned to this bin (6):
MD01G1009700, MD05G1178300, MD08G1008800, MD10G1166400, MD15G1007600, MD15G1340000

MapMan bin: RNA processing > ribonuclease activities > RNA-dependent RNase P complex > component RPP25/POP6 or RPP20/POP7
Identifier: 16.6.3.6
Parent bin: RNA processing > ribonuclease activities > RNA-dependent RNase P complex
